One subsystem of 1796606.3 (emmamglass/ProbioticsAndWomensHealth), a genome-scale metabolic model of Cupriavidus nantongensis: 4 reactions and 1 gene.
The model file names no subsystems; reactions are grouped by the subsystem or pathway that their identifiers have in BiGG, VMH, KEGG or MetaCyc, so a group may be only a fragment of its pathway.

- Limonene + NADPH + O2 + H+ -> (-)-trans-Carveol + H2O + NADP in the cytosol. (-)-Limonene,NADPH:oxygen oxidoreductase (6-hydroxylating) (EC 1.14.13.48), encoded by ag:AAC25032.
- NADP + (-)-trans-Carveol <-> Carvol + NADPH + H+ in the cytosol. Carveol Dehydrogenase (EC 1.1.1.243), encoded by ag:AAC25032.
- NADPH + O2 + H+ + Limonene -> Perillyl alcohol + H2O + NADP in the cytosol. (-)-Limonene,NADPH:oxygen oxidoreductase (7-hydroxylating) (EC 1.14.13.49), encoded by ag:AAC25032.
- H2O + Geranyldiphosphate <-> Fenchyl alcohol + PPi + H+ in the cytosol. Geranyl-Diphosphate Diphosphate-Lyase [Cyclizing, (-)-Endo-Fenchol-Forming] (EC 4.2.3.10), no gene assigned.

Subsystem: Monoterpenoid biosynthesis